Enterobactin biosynthesis in Enterovibrio norvegicus FF-454

Class: Siderophore biosynthesis. Proteins placed by automatic annotation (unreviewed entries).

Member. Genes: A1OK_18255 (A0A1E5CEH2)
  apo-[aryl-carrier protein] + CoA = holo-[aryl-carrier protein] + adenosine 3',5'-bisphosphate + H(+) [RHEA:48404]
  apo-[peptidyl-carrier protein] + CoA = holo-[peptidyl-carrier protein] + adenosine 3',5'-bisphosphate + H(+) [RHEA:46228]
